XMP biosynthesis via de novo pathway in Ramularia collo-cygni

Class: Purine metabolism. Proteins placed by automatic annotation (unreviewed entries).

Sub-pathway: XMP from IMP
Step 1 of 1: IMP dehydrogenase (EC 1.1.1.205). Genes: RCC_08314 (A0A2D3VHI7)
  IMP + NAD(+) + H2O = XMP + NADH + H(+) [RHEA:11708]
